Organism: Arachis ipaensis
Source: PlantRegMap
Method: promoter motif matches that lie in conserved elements or pass the FunTFBS conservation filter

Targets with a functional binding site (FunTFBS) (71):
Araip.00MDP, Araip.0GM4I, Araip.14YQZ, Araip.1K1BT, Araip.2562Y, Araip.2Q7BF, Araip.3R87M, Araip.56CGY, Araip.6X1MS, Araip.77KY5, Araip.7P1LT, Araip.829YS, Araip.86AI0, Araip.8C32J, Araip.8K3LN, Araip.8Y9NU, Araip.91PA5, Araip.99MVS, Araip.9M15N, Araip.9T9JL, Araip.A1IL9, Araip.A5UXT, Araip.A6M6K, Araip.ABI9A, Araip.ALZ57,
Araip.B03KK, Araip.B52YR, Araip.B8UR7, Araip.B9DHE, Araip.CYQ45, Araip.DGE12, Araip.E433Y, Araip.EE4U2, Araip.F1AUY, Araip.FGX0V, Araip.FPH7X, Araip.GD26H, Araip.H76LJ, Araip.I1M8C, Araip.JX92W, Araip.KA3SR, Araip.KLH8T, Araip.KY502, Araip.L65BA, Araip.M5K02, Araip.M9ARN, Araip.N2G5P, Araip.NZA95, Araip.PGB0K, Araip.PU4MC,
Araip.QGV2W, Araip.RPE5K, Araip.T2GTU, Araip.TA64S, Araip.U1PCD, Araip.U29VB, Araip.UNK6B, Araip.USZ9P, Araip.V14YL, Araip.V3PYV, Araip.V3WGE, Araip.V5VSU, Araip.VQ5S9, Araip.WT8SM, Araip.X36BM, Araip.X963A, Araip.XND06, Araip.XW9SM, Araip.XY5S3, Araip.YG2I8, Araip.ZR3MP

Targets with a motif in a conserved element (628):
Araip.59ZNY, Araip.LDX41, Araip.ZCR91, Araip.Z30L7, Araip.S516C, Araip.58R1I, Araip.WS15M, Araip.ESV2B, Araip.5JH12, Araip.SA2FR, Araip.Q8I1A, Araip.WM59G, Araip.BRP4U, Araip.6811R, Araip.4KS5C, Araip.W9WM1, Araip.K4TAP, Araip.F1XYN, Araip.H8LGQ, Araip.A6Q3K, Araip.G0SAF, Araip.8S6E6, Araip.V2YLC, Araip.QGK0J, Araip.TQ2BR,
Araip.NZ5TE, Araip.L5G41, Araip.3NN3F, Araip.E3A5Q, Araip.4U5VW, Araip.FD7VR, Araip.2Y7I4, Araip.AQP37, Araip.D6E0T, Araip.6A58T, Araip.QF21H, Araip.WS8N5, Araip.F1U8Y, Araip.N7P6W, Araip.L7YUN, Araip.XL5PQ, Araip.42DTV, Araip.26T6F, Araip.A6A3K, Araip.G42NL, Araip.J1DDL, Araip.QP8NM, Araip.2QG75, Araip.H8DD9, Araip.77CEC,
Araip.I3HYN, Araip.87TAW, Araip.UDF1Q, Araip.P3KCK, Araip.Y6EQR, Araip.DT9Q2, Araip.LC0PH, Araip.L66A6, Araip.FPH0D, Araip.727WX, Araip.PA84Q, Araip.QRT3N, Araip.2RW57, Araip.7TS14, Araip.QM8IF, Araip.R5W4R, Araip.RE7WG, Araip.8HV23, Araip.73DXU, Araip.X5UU2, Araip.RKE1H, Araip.741WX, Araip.1IE40, Araip.Q8RZ8, Araip.2R3UE,
Araip.ZD4T4, Araip.6YC77, Araip.CHM06, Araip.S78WF, Araip.GY9LT, Araip.D9D6E, Araip.K5VKJ, Araip.PU7TT, Araip.G90PA, Araip.V118C, Araip.C95X7, Araip.FC5PA, Araip.GB07R, Araip.G2FC5, Araip.HVG2P, Araip.7VT5Z, Araip.NC1SU, Araip.H4HX0, Araip.986AT, Araip.6JC7W, Araip.Y8ZPE, Araip.C8PL1, Araip.GVP17, Araip.ELB5Q, Araip.P0403,
Araip.W6G50, Araip.X4RBZ, Araip.RBA5R, Araip.RV7VH, Araip.T0G3V, Araip.UEX6X, Araip.ZB5LG, Araip.FA6MH, Araip.4D4HG, Araip.Z5F0H, Araip.DE9HD, Araip.A8GN0, Araip.F14A0, Araip.R17WJ, Araip.IT9LR, Araip.UGV6F, Araip.QD9Y1, Araip.T7RFD, Araip.XU3BG, Araip.NH7FL, Araip.2B884, Araip.B72DY, Araip.837R3, Araip.8I166, Araip.22BPB,
Araip.S4KNL, Araip.72JTP, Araip.C4PJA, Araip.G5SR2, Araip.Z39NZ, Araip.Q9XSC, Araip.58CF8, Araip.599D4, Araip.MJU6Y, Araip.B73E0, Araip.L02B7, Araip.ND9DT, Araip.342BW, Araip.50WPX, Araip.LGC2Q, Araip.T32GV, Araip.6P6UG, Araip.LUZ5E, Araip.8QE72, Araip.GDN6D, Araip.ZJ9U8, Araip.X3QJ8, Araip.3Q3IL, Araip.P2PYR, Araip.FZ4LB,
Araip.5IP7M, Araip.0SL9L, Araip.MEU6J, Araip.X0PGF, Araip.KG5ET, Araip.M6QFD, Araip.MN36N, Araip.X3RA2, Araip.G8SWN, Araip.GSH0G, Araip.YBJ1A, Araip.GT49W, Araip.A9H3K, Araip.RW39D, Araip.61T02, Araip.1SI1M, Araip.QY1I3, Araip.QC3D1, Araip.U4Z8Q, Araip.14INY, Araip.ZKI33, Araip.9G7FJ, Araip.Y00HL, Araip.MQ30F, Araip.I1EY6,
Araip.RMR3R, Araip.FRI7H, Araip.U4B4P, Araip.HT0UB, Araip.56LBV, Araip.IAC4F, Araip.F2CTN, Araip.B4TBS, Araip.N5XUS, Araip.1Y2TY, Araip.U0RGK, Araip.V9S7Z, Araip.HHF9U, Araip.6NT76, Araip.C0YUJ, Araip.2RR3J, Araip.K7EHW, Araip.0RS31, Araip.554QA, Araip.145IN, Araip.6J28H, Araip.84GTS, Araip.4670W, Araip.E29VS, Araip.CPQ81,
Araip.P78H4, Araip.JWL7L, Araip.55ADM, Araip.XE2LQ, Araip.7Q0G8, Araip.83BUE, Araip.4J9YV, Araip.3R9ZS, Araip.PQF79, Araip.P9UG0, Araip.29I5D, Araip.RPV0Z, Araip.UCH7T, Araip.RRM92, Araip.9U0EZ, Araip.8HX4H, Araip.N54GH, Araip.S5Q3A, Araip.YL8HA, Araip.94H7R, Araip.8505Z, Araip.1CM43, Araip.VPK3J, Araip.B1SJG, Araip.1XA3H,
Araip.SC1T4, Araip.Q5FBC, Araip.DXM9R, Araip.673NH, Araip.T1CJK, Araip.4UD0W, Araip.CDX9M, Araip.M2ERU, Araip.GU37A, Araip.HS41C, Araip.BWV8I, Araip.KHL6Q, Araip.WQD0Q, Araip.RV631, Araip.8A9CR, Araip.VC3BC, Araip.LD20M, Araip.87M6M, Araip.FX3RX, Araip.GLA1Z, Araip.L0LZX, Araip.A954Z, Araip.X9UAH, Araip.T0SUS, Araip.Q896X,
Araip.SZ00A, Araip.GFX1Q, Araip.GPD10, Araip.LT4UL, Araip.HEW13, Araip.6FE6S, Araip.DDX3A, Araip.8H3LV, Araip.CK179, Araip.L9EW3, Araip.GJS6W, Araip.NCB88, Araip.U7VT7, Araip.24HPG, Araip.5M853, Araip.RL6DV, Araip.73KBB, Araip.H444E, Araip.877PW, Araip.YL5Y5, Araip.MGE63, Araip.X9JG6, Araip.BN5SV, Araip.L094P, Araip.ILM7Y,
Araip.29FD2, Araip.G9XAZ, Araip.V2Q0E, Araip.15H5I, Araip.LQJ0X, Araip.H1W3S, Araip.T1QD3, Araip.5YZ6X, Araip.2U9N8, Araip.3V93V, Araip.YGA6U, Araip.LG7R1, Araip.TT17R, Araip.QS1QF, Araip.1H31M, Araip.YH2MG, Araip.ZL4W1, Araip.RBM3P, Araip.5Q814, Araip.Q3U4F, Araip.YH2FD, Araip.MYC4T, Araip.ZEQ0E, Araip.DB4TT, Araip.LN2YF,
Araip.YRR5P, Araip.5T2HK, Araip.B4RCV, Araip.KWC0F, Araip.H6DM4, Araip.H1AXV, Araip.1G88E, Araip.65AHE, Araip.K7ZDH, Araip.R7LB3, Araip.FW2CL, Araip.BU32W, Araip.G3BKP, Araip.NI7F5, Araip.2P3EL, Araip.YIH0B, Araip.227GZ, Araip.QG6DX, Araip.44QTD, Araip.9SP7M, Araip.M3UIX, Araip.HQ67P, Araip.BUF0S, Araip.V50V7, Araip.89BNN,
Araip.66C7B, Araip.D6G4F, Araip.Q2YXS, Araip.P0JGK, Araip.R0VZ6, Araip.W932V, Araip.G56Y8, Araip.SBC61, Araip.JBD0U, Araip.1MT39, Araip.D83F2, Araip.9K299, Araip.TEC0X, Araip.VU8GK, Araip.C00SS, Araip.74N1T, Araip.X7Z10, Araip.SVY14, Araip.SJI2G, Araip.TDZ3S, Araip.RSA74, Araip.6UE4Z, Araip.L12RT, Araip.T3WCA, Araip.C57SI,
Araip.HH1X5, Araip.SUJ0Y, Araip.8K3XV, Araip.9A6T0, Araip.Q20Y3, Araip.S48NG, Araip.960RF, Araip.L7GWC, Araip.AAW1J, Araip.A9YXZ, Araip.TWR85, Araip.YYL10, Araip.7YK1G, Araip.YW7EV, Araip.MQ257, Araip.K385M, Araip.AK0DQ, Araip.6N803, Araip.5HK6K, Araip.KZI9D, Araip.5MC2N, Araip.UPR4S, Araip.H8L31, Araip.W3RGE, Araip.6XH9E,
Araip.FZQ92, Araip.EB7GH, Araip.Y3GD9, Araip.8Y85E, Araip.YUI9C, Araip.7N99V, Araip.X20UM, Araip.Y99XU, Araip.E6C5N, Araip.S75SQ, Araip.PZ3FG, Araip.ASI1R, Araip.M3GRQ, Araip.YG8PG, Araip.FL59H, Araip.E0IYQ, Araip.B81YA, Araip.DAS8U, Araip.L0UD1, Araip.P9JZA, Araip.NN2D6, Araip.LEH6E, Araip.B9BR3, Araip.T1NAP, Araip.2C4GY,
Araip.39RWK, Araip.KBI54, Araip.08T8K, Araip.4P24K, Araip.6M1AT, Araip.V4QTU, Araip.DU9N2, Araip.A437V, Araip.40I1A, Araip.26B5V, Araip.DMI7Y, Araip.X3D7D, Araip.W2TMT, Araip.E6JWW, Araip.Z0Q6Q, Araip.JIJ0Q, Araip.U07JJ, Araip.Q1NLX, Araip.U5JM0, Araip.S4DRB, Araip.LI7GM, Araip.J2AQK, Araip.2WV30, Araip.XW60C, Araip.ZPW0R,
Araip.L11FI, Araip.GG0T2, Araip.MJ1PB, Araip.VW2EE, Araip.MZL3F, Araip.LNJ5Y, Araip.DL86S, Araip.NXK65, Araip.G1IUV, Araip.FY1L9, Araip.9AX2L, Araip.LF7CX, Araip.KL5K9, Araip.7PQ28, Araip.V86YG, Araip.81VE2, Araip.9J3XI, Araip.PBT3B, Araip.XP3B6, Araip.QX7W2, Araip.9W9E2, Araip.0B3LW, Araip.L0DD2, Araip.T7GHK, Araip.233C9,
Araip.RL2FG, Araip.82RL7, Araip.JY0EG, Araip.VL72S, Araip.E9ZIR, Araip.MF1I8, Araip.WI0IH, Araip.63JS7, Araip.37S9E, Araip.64DU2, Araip.84AZS, Araip.Q9TXG, Araip.MQ5C2, Araip.NB4D7, Araip.AKY56, Araip.LJ0XR, Araip.Z9A08, Araip.SR2FY, Araip.ZZU03, Araip.I3PYA, Araip.G8F4I, Araip.H6PIB, Araip.RB7C2, Araip.JG1MS, Araip.H6W2F,
Araip.N419E, Araip.62AFJ, Araip.S772W, Araip.TW7PL, Araip.NG4UX, Araip.Y18CH, Araip.WEP1Y, Araip.W3TWU, Araip.NDA20, Araip.G7Z10, Araip.2LE64, Araip.Z6KJI, Araip.6FH8T, Araip.P10LD, Araip.98G5D, Araip.M1FPE, Araip.4RU0F, Araip.S06PK, Araip.AM4LP, Araip.3KU1V, Araip.Y0SMY, Araip.CNS24, Araip.J2JYZ, Araip.FEJ29, Araip.LZU5Z,
Araip.AVN0R, Araip.P35VR, Araip.A7YPK, Araip.G84SY, Araip.NE2RI, Araip.DA2I4, Araip.IKE70, Araip.F3NWG, Araip.SK1X8, Araip.R5EWB, Araip.ZMB5P, Araip.AAF3X, Araip.659LA, Araip.A1F6W, Araip.44KIP, Araip.WS5R5, Araip.E184W, Araip.BAZ0W, Araip.LXA7M, Araip.SBB73, Araip.Q1UQI, Araip.R7H4U, Araip.2L5W7, Araip.E58R7, Araip.N4LT7,
Araip.56M91, Araip.YF1BG, Araip.Y0G52, Araip.T3V30, Araip.U3VBH, Araip.63F23, Araip.UR4F4, Araip.HK1WH, Araip.J0PEZ, Araip.P9XRI, Araip.GGN5E, Araip.QSS23, Araip.63PMR, Araip.12HCH, Araip.HXU0A, Araip.EY6EY, Araip.M80JR, Araip.KI16A, Araip.WU7M8, Araip.IL01A, Araip.AP7L0, Araip.T0GY2, Araip.EU4C8, Araip.KG67D, Araip.F3NB4,
Araip.DE8MF, Araip.1HV1C, Araip.17PBN, Araip.KF2FW, Araip.LXT0U, Araip.S1D7W, Araip.SQ4T7, Araip.V9RIN, Araip.4SP6L, Araip.267RU, Araip.6K2AJ, Araip.64YIE, Araip.SXD22, Araip.TR5AB, Araip.4DV6H, Araip.80Y3N, Araip.GP0XK, Araip.C2LER, Araip.KD0LL, Araip.2BE6W, Araip.IN0MX, Araip.H1VBH, Araip.DEH65, Araip.BQ40M, Araip.DM985,
Araip.YU18D, Araip.6KE2F, Araip.IK2R0, Araip.497ST, Araip.9ZY4G, Araip.Z1V0L, Araip.UII1G, Araip.J1P7M, Araip.AM46T, Araip.H3Q5L, Araip.FB3KF, Araip.1N91A, Araip.183TE, Araip.56E2E, Araip.AT4SU, Araip.X0VCZ, Araip.B8XSH, Araip.B0NA7, Araip.I6CDI, Araip.B9WZY, Araip.E1EX9, Araip.Z19L1, Araip.60DVD, Araip.T0473, Araip.LT30A,
Araip.JP4ZN, Araip.40BP3, Araip.47TXA, Araip.36I6E, Araip.44Y4P, Araip.C397D, Araip.9SE5V, Araip.8C5AK, Araip.9N7LH, Araip.GZV7Q, Araip.52ZY6, Araip.U2V4A, Araip.UX456, Araip.KC42J, Araip.15UL3, Araip.IM3IV, Araip.1875T, Araip.8D2WZ, Araip.IIL5I, Araip.VM0AW, Araip.75CSJ, Araip.0C5SJ, Araip.RY68C, Araip.E5STG, Araip.V7BYX,
Araip.61LF7, Araip.P3BCU, Araip.LP6S7

Regulon: Araip.2L6E3 targets
